EMBL GEMs Clostridium estertheticum subsp estertheticum DSM 8809: Cofactor and Prosthetic Group Biosynthesis
Organism: Clostridium estertheticum subsp estertheticum DSM 8809
112 reactions and 91 genes.
The model file names no subsystems; reactions are grouped by the subsystem or pathway that their identifiers have in BiGG, VMH, KEGG or MetaCyc, so a group may be only a fragment of its pathway.

1. Acyl-carrier protein synthase, EC 2.7.8.7
   Apoprotein + CoA → Acyl carrier protein + H+ + Adenosine 3',5'-bisphosphate  (cytosol)
   Genes: LL032_RS19495 or acpS

2. 4-amino-4-deoxychorismate synthase, EC 2.6.1.85
   Chorismate + L-Glutamine → 4-amino-4-deoxychorismate + L-Glutamate  (cytosol)
   Genes: pabB and LL032_RS14745

3. 4-aminobenzoate synthase, EC 4.1.3.38
   4-amino-4-deoxychorismate → 4-Aminobenzoate + H+ + Pyruvate  (cytosol)
   Genes: mltG or WP_084647600.1

4. 1-deoxy-D-xylulose 5-phosphate synthase, EC 2.2.1.7
   Glyceraldehyde 3-phosphate + H+ + Pyruvate → CO2 + 1-deoxy-D-xylulose 5-phosphate  (cytosol)
   Genes: dxs

5. 1-deoxy-D-xylulose reductoisomerase, EC 1.1.1.267
   1-deoxy-D-xylulose 5-phosphate + H+ + NADPH → 2-C-methyl-D-erythritol 4-phosphate + NADP+  (cytosol)
   Genes: dxr

6. 2-C-methyl-D-erythritol 4-phosphate cytidylyltransferase, EC 2.7.7.60
   2-C-methyl-D-erythritol 4-phosphate + CTP + H+ → 4-(cytidine 5'-diphospho)-2-C-methyl-D-erythritol + Diphosphate  (cytosol)
   Genes: ispD

7. 4-(cytidine 5'-diphospho)-2-C-methyl-D-erythritol kinase, EC 2.7.1.148
   4-(cytidine 5'-diphospho)-2-C-methyl-D-erythritol + ATP → 2-phospho-4-(cytidine 5'-diphospho)-2-C-methyl-D-erythritol + ADP + H+  (cytosol)
   Genes: ispE

8. 2-C-methyl-D-erythritol 2,4-cyclodiphosphate synthase, EC 4.6.1.12
   2-phospho-4-(cytidine 5'-diphospho)-2-C-methyl-D-erythritol → 2-C-methyl-D-erythritol 2,4-cyclodiphosphate + CMP  (cytosol)
   Genes: ispF

9. 2C-methyl-D-erythritol 2,4 cyclodiphosphate dehydratase
   2-C-methyl-D-erythritol 2,4-cyclodiphosphate + NADH → 1-hydroxy-2-methyl-2-(E)-butenyl 4-diphosphate + H2O + NAD+  (cytosol)
   Genes: ispG

10. 1-hydroxy-2-methyl-2-(E)-butenyl 4-diphosphate reductase (dmpp), EC 1.17.1.2
   H+ + 1-hydroxy-2-methyl-2-(E)-butenyl 4-diphosphate + NADH → Dimethylallyl diphosphate + H2O + NAD+  (cytosol)
   Genes: WP_071613183.1

11. Dimethylallyltranstransferase, EC 2.5.1.1
   Dimethylallyl diphosphate + Isopentenyl diphosphate → Geranyl diphosphate + Diphosphate  (cytosol)
   Genes: LL032_RS16940

12. Geranyltranstransferase, EC 2.5.1.10
   Geranyl diphosphate + Isopentenyl diphosphate → Farnesyl diphosphate + Diphosphate  (cytosol)
   Genes: LL032_RS16940

13. Octaprenyl pyrophosphate synthase, EC 2.5.1.90
   Farnesyl diphosphate + 5 Isopentenyl diphosphate → All-trans-Octaprenyl diphosphate + 5 Diphosphate  (cytosol)
   Genes: WP_084647554.1

14. 1,4-dihydroxy-2-naphthoate octaprenyltransferase, EC 2.5.1.74
   1,4-Dihydroxy-2-naphthoate + H+ + All-trans-Octaprenyl diphosphate → 2-Demethylmenaquinol 8 + CO2 + Diphosphate  (cytosol)
   Genes: menA

15. S-adenosylmethione:2-demthylmenaquinole methyltransferase (menaquinone 8), EC 2.1.1.163
   2-Demethylmenaquinol 8 + S-Adenosyl-L-methionine → S-Adenosyl-L-homocysteine + H+ + Menaquinol 8  (cytosol)
   Genes: LL032_RS05610 or LL032_RS15865

16. Undecaprenyl diphosphate synthase, EC 2.5.1, 2.5.1.31, 2.5.1.
   Farnesyl diphosphate + 8 Isopentenyl diphosphate → 8 Diphosphate + Undecaprenyl diphosphate  (cytosol)
   Genes: LL032_RS17765 or LL032_RS08840

17. 1-hydroxy-2-methyl-2-(E)-butenyl 4-diphosphate reductase (ipdp), EC 1.17.1.2
   H+ + 1-hydroxy-2-methyl-2-(E)-butenyl 4-diphosphate + NADH → H2O + Isopentenyl diphosphate + NAD+  (cytosol)
   Genes: WP_071613183.1

18. Thiazole phosphate synthesis
   ATP + L-Cysteine + 1-deoxy-D-xylulose 5-phosphate + L-Tyrosine → 4-Methyl-5-(2-phosphoethyl)-thiazole + L-Alanine + AMP + CO2 + H+ + H2O + Diphosphate + 4-Hydroxy-benzyl alcohol  (cytosol)
   Genes: LL032_RS06145 or WP_071611758.1 or (thiF and thiI)

19. Thiamine-phosphate diphosphorylase, EC 2.5.1.3
   2-Methyl-4-amino-5-hydroxymethylpyrimidine diphosphate + 4-Methyl-5-(2-phosphoethyl)-thiazole + H+ → Diphosphate + Thiamin monophosphate  (cytosol)
   Genes: LL032_RS06135 or thiE

20. Thiamine-phosphate kinase, EC 2.7.4.16
   ATP + Thiamin monophosphate → ADP + Thiamine diphosphate  (cytosol)
   Genes: thiI

21. Dihydrofolate synthase, EC 6.3.2.17
   ATP + Dihydropteroate + L-Glutamate → ADP + 7,8-Dihydrofolate + H+ + Phosphate  (cytosol)
   Genes: LL032_RS13040

22. Dihydrofolate reductase, EC 1.5.1.3
   7,8-Dihydrofolate + H+ + NADPH ⇌ NADP+ + 5,6,7,8-Tetrahydrofolate  (cytosol)
   Genes: LL032_RS17850

23. Glutamyl-tRNA synthetase, EC 6.1.1.24
   ATP + L-Glutamate + TRNA (Glu) → AMP + L-Glutamyl-tRNA(Glu) + Diphosphate  (cytosol)
   Genes: gltX

24. Glutamyl-tRNA reductase, EC 1.2.1.70
   L-Glutamyl-tRNA(Glu) + H+ + NADPH → L-Glutamate 1-semialdehyde + NADP+ + TRNA (Glu)  (cytosol)
   Genes: hemA

25. Glutamate-1-semialdehyde aminotransferase, EC 5.4.3.8
   L-Glutamate 1-semialdehyde ⇌ 5-Amino-4-oxopentanoate  (cytosol)
   Genes: WP_071614302.1

26. Porphobilinogen synthase, EC 4.2.1.24
   2 5-Amino-4-oxopentanoate → H+ + 2 H2O + Porphobilinogen  (cytosol)
   Genes: WP_071614303.1

27. Hydroxymethylbilane synthase, EC 4.3.1.8
   H2O + 4 Porphobilinogen → Hydroxymethylbilane + 4 Ammonium  (cytosol)
   Genes: hemC

28. Uroporphyrinogen-III synthase, EC 4.2.1.75
   Hydroxymethylbilane → H2O + Uroporphyrinogen III  (cytosol)
   Genes: WP_071614304.1

29. Uroporphyrinogen methyltransferase, EC 2.1.1.107
   2 S-Adenosyl-L-methionine + Uroporphyrinogen III → 2 S-Adenosyl-L-homocysteine + Dihydrosirohydrochlorin + H+  (cytosol)
   Genes: WP_071614304.1

30. Sirohydrochlorin dehydrogenase (NAD), EC 1.3.1.76
   Dihydrosirohydrochlorin + NAD+ → H+ + NADH + Sirohydrochlorin  (cytosol)
   Genes: WP_071614306.1

31. Sirohydrochlorin ferrochelatase, EC 4.99.1.4
   Fe2+ + Sirohydrochlorin → 3 H+ + Siroheme  (cytosol)
   Genes: WP_071614306.1

32. Uroporphyrinogen decarboxylase (uroporphyrinogen III), EC 4.1.1.37
   4 H+ + Uroporphyrinogen III → 4 CO2 + Coproporphyrinogen III  (cytosol)

33. Coproporphyrinogen oxidase (O2 required), EC 1.3.3.3
   Coproporphyrinogen III + 2 H+ + O2 → 2 CO2 + 2 H2O + Protoporphyrinogen IX  (cytosol)
   Genes: LL032_RS18800

34. Protoporphyrinogen oxidase (aerobic), EC 1.3.3.4
   1.5 O2 + Protoporphyrinogen IX → 3 H2O + Protoporphyrin  (cytosol)
   Genes: prmC

35. Ferrochelatase, EC 4.99.1.1
   Fe2+ + Protoporphyrin → 2 H+ + Protoheme  (cytosol)

36. S-adenosylmethione:2-demethylmenaquinone methyltransferase
   2-Demethylmenaquinone 8 + S-Adenosyl-L-methionine → S-Adenosyl-L-homocysteine + H+ + Menaquinone 8  (cytosol)
   Genes: LL032_RS15865

37. L-aspartate oxidase
   L-Aspartate + Menaquinone 8 → H+ + Iminoaspartate + Menaquinol 8  (cytosol)
   Genes: LL032_RS20275

38. Quinolinate synthase, EC 2.5.1.72
   Dihydroxyacetone phosphate + Iminoaspartate → 2 H2O + Phosphate + Quinolinate  (cytosol)
   Genes: nadA

39. Nicotinate-nucleotide diphosphorylase (carboxylating), EC 2.4.2.19
   2 H+ + 5-Phospho-alpha-D-ribose 1-diphosphate + Quinolinate → CO2 + Nicotinate D-ribonucleotide + Diphosphate  (cytosol)
   Genes: nadC

40. 4-amino-2-methyl-5-phosphomethylpyrimidine synthetase
   5-amino-1-(5-phospho-D-ribosyl)imidazole + H2O + NAD+ → 4-Amino-2-methyl-5-phosphomethylpyrimidine + 2 Formate + 3 H+ + NADH  (cytosol)
   Genes: thiC

41. Phosphomethylpyrimidine kinase, EC 2.7.4.7
   4-Amino-2-methyl-5-phosphomethylpyrimidine + ATP → 2-Methyl-4-amino-5-hydroxymethylpyrimidine diphosphate + ADP  (cytosol)
   Genes: thiD

42. 2-Methyl-4-amino-5-hydroxymethylpyrimidine diphosphatase
   2-Methyl-4-amino-5-hydroxymethylpyrimidine diphosphate + H2O → 4-Amino-2-methyl-5-phosphomethylpyrimidine + H+ + Phosphate  (cytosol)
   Genes: yidA

43. Aspartate 1-decarboxylase, EC 4.1.1.15
   L-Aspartate + H+ → Beta-Alanine + CO2  (cytosol)
   Genes: panD

44. Pantothenate synthase, EC 6.3.2.1
   Beta-Alanine + ATP + (R)-Pantoate → AMP + H+ + (R)-Pantothenate + Diphosphate  (cytosol)
   Genes: panC

45. Pantothenate kinase, EC 2.7.1.33
   ATP + (R)-Pantothenate → D-4'-Phosphopantothenate + ADP + H+  (cytosol)
   Genes: udk or LL032_RS09375

46. Phosphopantothenate-cysteine ligase, EC 6.3.2.5
   D-4'-Phosphopantothenate + CTP + L-Cysteine → N-((R)-4-Phosphopantothenoyl)-L-cysteine + CMP + H+ + Diphosphate  (cytosol)
   Genes: coaBC

47. Phosphopantothenoylcysteine decarboxylase, EC 4.1.1.36
   N-((R)-4-Phosphopantothenoyl)-L-cysteine + H+ → CO2 + Pantetheine 4'-phosphate  (cytosol)
   Genes: coaBC

48. Pantetheine-phosphate adenylyltransferase, EC 2.7.7.3
   ATP + H+ + Pantetheine 4'-phosphate → Dephospho-CoA + Diphosphate  (cytosol)
   Genes: coaD

49. Dephospho-CoA kinase, EC 2.7.1.24
   ATP + Dephospho-CoA → ADP + CoA + H+  (cytosol)
   Genes: coaE

50. L-aspartate oxidase
   L-Aspartate + Ubiquinone-8 → H+ + Iminoaspartate + Ubiquinol-8  (cytosol)
   Genes: LL032_RS20275

51. L-aspartate oxidase, EC 1.5.99
   L-Aspartate + Fumarate → H+ + Iminoaspartate + Succinate  (cytosol)
   Genes: LL032_RS20275

52. L-aspartate oxidase, EC 1.4.3.16
   L-Aspartate + O2 → H+ + Hydrogen peroxide + Iminoaspartate  (cytosol)
   Genes: LL032_RS20275

53. Biotin synthase, EC 2.8.1.6
   Dethiobiotin + 2 Sulfur ⇌ Biotin + Hydrogen sulfide  (cytosol)
   Genes: hydE

54. Biotin synthase, EC 2.8.1.6
   S-Adenosyl-L-methionine + Dethiobiotin + Sulfur → Biotin + 5'-Deoxyadenosine + H+ + L-Methionine  (cytosol)
   Genes: bioB

55. 5'-deoxyadenosine nuclosidase
   5'-Deoxyadenosine + H2O → 5'-deoxyribose + Adenine  (cytosol)

56. Cyclic pyranopterin monophosphate synthase, EC 4.1.99.18
   GTP + H2O → Cyclic pyranopterin monophosphate + Diphosphate  (cytosol)
   Genes: (trsS and moaC) or (moaA and moaC)

57. Molybdopterin synthase
   Cyclic pyranopterin monophosphate + Cu2+ + 2 MoaD Protein with thiocarboxylate → 5 H+ + 2 MoaD Protein with carboxylate + Molybdopterin  (cytosol)

58. Molybdopterin synthase sulfurylase
   ATP + H+ + MoaD Protein with carboxylate → MoaD Protein with bound AMP + Diphosphate  (cytosol)

59. MoaD sulfuration (nadh, assumed)
   IscS with bound sulfur + MoaD Protein with bound AMP + NADH → AMP + IscS sulfur acceptor protein + MoaD Protein with thiocarboxylate + NAD+  (cytosol)

60. ISC Cysteine desulfuration
   L-Cysteine + IscS sulfur acceptor protein → L-Alanine + IscS with bound sulfur  (cytosol)
   Genes: nifS

61. ISC [2Fe-2S] regeneration
   [2Fe-1S] desulfurated iron-sulfur cluster + IscS with bound sulfur + IscU scaffold protein → 4 H+ + IscS sulfur acceptor protein + IscU with bound [2Fe-2S] cluster  (cytosol)
   Genes: nifU and nifS

62. ISC [2Fe-2S] Transfer
   4 H+ + IscU with bound [2Fe-2S] cluster → [2Fe-2S] iron-sulfur cluster + IscU scaffold protein  (cytosol)
   Genes: nifU and nifS

63. Biotin synthase
   [2Fe-2S] iron-sulfur cluster + S-Adenosyl-L-methionine + Dethiobiotin → [2Fe-1S] desulfurated iron-sulfur cluster + Biotin + 5'-Deoxyadenosine + H+ + L-Methionine  (cytosol)
   Genes: bioB

64. Molybdopterin adenylyltransferase, EC 2.7.7.75
   ATP + H+ + Molybdopterin → Adenylated molybdopterin + Diphosphate  (cytosol)
   Genes: LL032_RS02095

65. Bis-molybdenum cofactor synthase
   Molybdenum cofactor + Adenylated molybdopterin → AMP + Bis-molybdenum cofactor + Cu2+  (cytosol)
   Genes: WP_071615078.1

66. Bis-molybdopterin guanine dinucleotide synthase (single GDP)
   Bis-molybdenum cofactor + GTP + H+ → Bis-molybdopterin mono-guanine dinucleotide + Diphosphate  (cytosol)
   Genes: LL032_RS10035 or mobB

67. Bis-molybdopterin guanine dinucleotide synthase
   Bis-molybdopterin mono-guanine dinucleotide + GTP + H+ → Bis-molybdopterin guanine dinucleotide + Diphosphate  (cytosol)
   Genes: LL032_RS10035 or mobB

68. Molybdenum cofactor synthase
   2 H+ + Molybdate + Adenylated molybdopterin → AMP + Cu2+ + H2O + Molybdenum cofactor  (cytosol)
   Genes: WP_071615078.1

69. 3,4-Dihydroxy-2-butanone-4-phosphate synthase, EC 4.1.99.12
   D-Ribulose 5-phosphate → 3,4-dihydroxy-2-butanone 4-phosphate + Formate + H+  (cytosol)
   Genes: LL032_RS12740

70. Riboflavin synthase, EC 2.5.1.78
   4-(1-D-Ribitylamino)-5-aminouracil + 3,4-dihydroxy-2-butanone 4-phosphate → 6,7-Dimethyl-8-(1-D-ribityl)lumazine + 2 H2O + Phosphate  (cytosol)
   Genes: ribH

71. Riboflavin synthase, EC 2.5.1.9
   2 6,7-Dimethyl-8-(1-D-ribityl)lumazine → 4-(1-D-Ribitylamino)-5-aminouracil + Riboflavin  (cytosol)
   Genes: WP_071614094.1

72. Riboflavin kinase, EC 2.7.1.26
   ATP + Riboflavin → ADP + FMN + H+  (cytosol)
   Genes: LL032_RS17475

73. FMN adenylyltransferase, EC 2.7.7.2
   ATP + FMN + H+ → FAD + Diphosphate  (cytosol)
   Genes: LL032_RS17475

74. FMN reductase, EC 1.5.1.42
   FMN + H+ + NADH → Reduced FMN + NAD+  (cytosol)
   Genes: LL032_RS00395 or LL032_RS20545

75. FMN reductase, EC 1.5.1.39
   FMN + H+ + NADPH → Reduced FMN + NADP+  (cytosol)
   Genes: LL032_RS00395

76. 2 3 dihydroxybenzoylserine hydrolase
   2,3-dihydroxybenzoylserine + H2O → 2,3-Dihydroxybenzoate + H+ + L-Serine  (cytosol)

77. 2,3-dihydroxybenzoate adenylate synthase, EC 2.7.7.58
   2,3-Dihydroxybenzoate + ATP + H+ → (2,3-Dihydroxybenzoyl)adenylate + Diphosphate  (cytosol)

78. Enterochelin synthase
   3 (2,3-Dihydroxybenzoyl)adenylate + 3 L-seryl-AMP → 6 AMP + Enterochelin + 6 H+  (cytosol)

79. (L-seryl)adenylate synthase
   ATP + H+ + L-Serine ⇌ Diphosphate + L-seryl-AMP  (cytosol)
   Genes: WP_084647441.1

80. Glutathione oxidoreductase, EC 1.8.1.7
   Oxidized glutathione + H+ + NADPH ⇌ 2 Reduced glutathione + NADP+  (cytosol)

81. GTP cyclohydrolase I, EC 3.5.4.16
   GTP + H2O → 2-Amino-4-hydroxy-6-(erythro-1,2,3-trihydroxypropyl)dihydropteridine triphosphate + Formate + H+  (cytosol)
   Genes: folE

82. Dihydroneopterin triphosphate pyrophosphatase, EC 3.6.1.67
   2-Amino-4-hydroxy-6-(erythro-1,2,3-trihydroxypropyl)dihydropteridine triphosphate + H2O → Dihydroneopterin monophosphate + H+ + Diphosphate  (cytosol)
   Genes: LL032_RS04015 or recQ

83. Dihydroneopterin monophosphate dephosphorylase, EC 3.6.1.-
   Dihydroneopterin monophosphate + H2O → Dihydroneopterin + Phosphate  (cytosol)
   Genes: recQ or WP_071614347.1

84. GTP cyclohydrolase II (25drapp), EC 3.5.4.25
   GTP + 3 H2O → 2,5-Diamino-6-(ribosylamino)-4-(3H)-pyrimidinone 5'-phosphate + Formate + 2 H+ + Diphosphate  (cytosol)
   Genes: LL032_RS12740

85. Diaminohydroxyphosphoribosylaminopryrimidine deaminase (25drapp), EC 3.5.4.26
   2,5-Diamino-6-(ribosylamino)-4-(3H)-pyrimidinone 5'-phosphate + H+ + H2O → 5-Amino-6-(5'-phosphoribosylamino)uracil + Ammonium  (cytosol)

86. 5-amino-6-(5-phosphoribosylamino)uracil reductase, EC 1.1.1.193
   5-Amino-6-(5'-phosphoribosylamino)uracil + H+ + NADPH → 5-Amino-6-(5'-phosphoribitylamino)uracil + NADP+  (cytosol)
   Genes: ribD

87. Pyrimidine phosphatase, EC 3.1.3.-
   5-Amino-6-(5'-phosphoribitylamino)uracil + H2O → 4-(1-D-Ribitylamino)-5-aminouracil + Phosphate  (cytosol)

88. GTP diphosphokinase, EC 2.7.6.5
   ATP + GTP → AMP + Guanosine 3'-diphosphate 5'-triphosphate + H+  (cytosol)
   Genes: LL032_RS18785 or LL032_RS10940

89. Guanosine 3'-diphosphate 5'-triphosphate 3'-diphosphatase, EC 3.1.7.2
   Guanosine 3'-diphosphate 5'-triphosphate + H2O → GTP + Diphosphate  (cytosol)

90. Hydroxymethylpyrimidine kinase (ATP), EC 2.7.1.49
   4-Amino-5-hydroxymethyl-2-methylpyrimidine + ATP → 4-Amino-2-methyl-5-phosphomethylpyrimidine + ADP + H+  (cytosol)
   Genes: LL032_RS04715 or thiD

91. Isochorismate synthase, EC 5.4.4.2
   Chorismate ⇌ Isochorismate  (cytosol)

92. 3-methyl-2-oxobutanoate hydroxymethyltransferase, EC 2.1.2.11
   3-Methyl-2-oxobutanoate + H2O + 5,10-Methylenetetrahydrofolate → 2-Dehydropantoate + 5,6,7,8-Tetrahydrofolate  (cytosol)
   Genes: panB

93. 2-dehydropantoate 2-reductase, EC 1.1.1.169
   2-Dehydropantoate + H+ + NADPH → NADP+ + (R)-Pantoate  (cytosol)
   Genes: ilvC

94. NAD diphosphatase, EC 3.6.1.9
   H2O + NAD+ → AMP + 2 H+ + NMN  (cytosol)
   Genes: nudC or WP_071615063.1

95. NAD kinase, EC 2.7.1.23
   ATP + NAD+ → ADP + H+ + NADP+  (cytosol)
   Genes: LL032_RS16955

96. NAD synthase (nh3), EC 6.3.1.5
   ATP + Deamino-NAD+ + Ammonium → AMP + H+ + NAD+ + Diphosphate  (cytosol)
   Genes: nadE or LL032_RS12480

97. Nicotinamidase, EC 3.5.1.19
   H2O + Nicotinamide → Nicotinate + Ammonium  (cytosol)
   Genes: LL032_RS15065

98. Ribosylnicotinamide kinase, EC 2.7.1.22
   ATP + N Ribosylnicotinamide C11H15N2O5 → ADP + H+ + NMN  (cytosol)
   Genes: LL032_RS04685

99. O-succinylbenzoate-CoA synthase, EC 4.2.1.113
   2-Succinyl-6-hydroxy-2,4-cyclohexadiene-1-carboxylate → H2O + O-Succinylbenzoate  (cytosol)
   Genes: LL032_RS10730

100. O-succinylbenzoate-CoA ligase, EC 6.2.1.26
   ATP + CoA + O-Succinylbenzoate → AMP + Diphosphate + O-Succinylbenzoyl-CoA  (cytosol)

101. 1,4-dihydroxy-2-napthoyl-CoA synthase
   H+ + O-Succinylbenzoyl-CoA → 1,4-dihydroxy-2-napthoyl-CoA + H2O  (cytosol)

102. 1,4-dihydroxy-2-napthoyl-CoA thioesterase
   1,4-dihydroxy-2-napthoyl-CoA + H2O → CoA + 1,4-Dihydroxy-2-naphthoate + H+  (cytosol)
   Genes: LL032_RS02885

103. 4-Hydroxy-L-threonine kinase, EC 2.7.1
   4-Hydroxy-L-threonine + ATP → ADP + H+ + O-Phospho-4-hydroxy-L-threonine  (cytosol)

104. 4-Hydroxy-L-threonine synthase, EC 4.2.3.1
   H2O + O-Phospho-4-hydroxy-L-threonine → 4-Hydroxy-L-threonine + Phosphate  (cytosol)
   Genes: thrC

105. Iron-sulfur cluster damage (peroxide, spontaneous)
   2 [4Fe-4S] iron-sulfur cluster + 2 H+ + Hydrogen peroxide → 2 [3Fe-4S] damaged iron-sulfur cluster + 2 Fe3+ + 2 H2O  (cytosol)
   Genes: none (spontaneous)

106. Iron-sulfur cluster repair
   [3Fe-4S] damaged iron-sulfur cluster + Fe2+ → [4Fe-4S] iron-sulfur cluster  (cytosol)
   Genes: ric

107. Hypothetical enyme, EC 3.1.3.74
   H2O + Pyridoxamine 5'-phosphate → Phosphate + Pyridoxamine  (cytosol)
   Genes: LL032_RS21975

108. Pyridoxamine kinase, EC 2.7.1.35
   ATP + Pyridoxamine → ADP + H+ + Pyridoxamine 5'-phosphate  (cytosol)
   Genes: LL032_RS04715

109. Pyridoxine 5-phosphate phosphatase, EC 3.1.3.74
   H2O + Pyridoxine 5'-phosphate → Phosphate + Pyridoxine  (cytosol)
   Genes: LL032_RS01225 or LL032_RS21975

110. Pyridoxine kinase, EC 2.7.1.35
   ATP + Pyridoxine → ADP + H+ + Pyridoxine 5'-phosphate  (cytosol)
   Genes: LL032_RS04715

111. Pyridoxal kinase, EC 2.7.1.35
   ATP + Pyridoxal → ADP + H+ + Pyridoxal 5'-phosphate  (cytosol)
   Genes: LL032_RS04715

112. Pyridoxal 5-phosphate phosphatase, EC 3.1.3.74
   H2O + Pyridoxal 5'-phosphate → Phosphate + Pyridoxal  (cytosol)
   Genes: LL032_RS01225 or yidA or LL032_RS21975